Metabolic network seed_Seed107806_1 of Buchnera aphidicola subsp. Acyrthosiphon pisum (strain APS) (Acyrthosiphon pisum symbiotic bacterium): one group of reactions.

- 2,3,4,5-Tetrahydrodipicolinate:NADP+ oxidoreductase (rxn02929): NADP(+) + (S)-2,3,4,5-tetrahydrodipicolinate <=> NADPH + H(+) + (S)-2,3-dihydrodipicolinate [cytoplasm]. Genes: peg.146
- 2'-Deoxyadenosine 5'-diphosphate:oxidized-thioredoxin 2'-oxidoreductase (rxn05231): ADP + Thioredoxin => trdox + dADP + H2O [cytoplasm]. Genes: peg.177 and peg.178
- 2'-Deoxyguanosine 5'-diphosphate:oxidized-thioredoxin 2'-oxidoreductase (rxn05233): GDP + Thioredoxin => dGDP + trdox + H2O [cytoplasm]. Genes: peg.177 and peg.178
- 2'-Deoxycytidine diphosphate:oxidized-thioredoxin 2'-oxidoreductase (rxn06076): CDP + Thioredoxin => dCDP + trdox + H2O [cytoplasm]. Genes: peg.177 and peg.178
- 2'-Deoxyuridine 5'-diphosphate:oxidized-thioredoxin 2'-oxidoreductase (rxn06075): UDP + Thioredoxin => dUDP + trdox + H2O [cytoplasm]. Genes: peg.177 and peg.178
- 2'-Deoxyguanosine 5'-triphosphate:oxydized-thioredoxin 2'-oxidoreductase (rxn05234): GTP + Thioredoxin => dGTP + trdox + H2O [cytoplasm]
- isopentenyl-diphosphate:NAD(P)+ oxidoreductase (rxn04113): (2E)-4-hydroxy-3-methylbut-2-enyl diphosphate + NADPH + H(+) => NADP(+) + isopentenyl diphosphate + H2O [cytoplasm]. Genes: peg.147
- isopentenyl-diphosphate:NAD+ oxidoreductase (rxn08756): NADH + (2E)-4-hydroxy-3-methylbut-2-enyl diphosphate + H(+) => NAD(+) + isopentenyl diphosphate + H2O [cytoplasm]. Genes: peg.147
- R08210 (rxn08352): NADH + (2E)-4-hydroxy-3-methylbut-2-enyl diphosphate + H(+) => dimethylallyl diphosphate + NAD(+) + H2O [cytoplasm]. Genes: peg.147
- dimethyallyl diphosphate:NADP+ oxidoreductase (rxn04996): (2E)-4-hydroxy-3-methylbut-2-enyl diphosphate + NADPH + H(+) => dimethylallyl diphosphate + NADP(+) + H2O [cytoplasm]. Genes: peg.147

Group: Oxidoreductases: acting on CH or CH2 groups (EC 1.17)
